Fatty acid degradation - Cedecea lapagei
KEGG pathway clap00071
Organism: Cedecea lapagei (Prokaryotes > Bacteria > Enterobacteria > Cedecea)
Derived from the reference map by orthology, which does not show that the pathway is active here.
Class: Metabolism > Lipid metabolism

## beta-Oxidation (module M00087, complete in this genome)
1. Palmitoyl-CoA => trans-Hexadec-2-enoyl-CoA. Palmitoyl-CoA + FAD <=> trans-Hexadec-2-enoyl-CoA + FADH2 (R01279, EC 1.3.99.-). Catalysed by acyl-CoA dehydrogenase: NCTC11466_03686.
2. trans-Hexadec-2-enoyl-CoA <=> (S)-3-Hydroxyhexadecanoyl-CoA. (S)-3-Hydroxyhexadecanoyl-CoA <=> trans-Hexadec-2-enoyl-CoA + H2O (R04738, EC 4.2.1.17). Catalysed by 3-hydroxyacyl-CoA dehydrogenase / enoyl-CoA hydratase / 3-hydroxybutyryl-CoA epimerase: fadJ (NCTC11466_01253); 3-hydroxyacyl-CoA dehydrogenase / enoyl-CoA hydratase / 3-hydroxybutyryl-CoA epimerase / enoyl-CoA isomerase: fadB (NCTC11466_04383).
3. (S)-3-Hydroxyhexadecanoyl-CoA <=> 3-Oxopalmitoyl-CoA. (S)-3-Hydroxyhexadecanoyl-CoA + NAD+ <=> 3-Oxopalmitoyl-CoA + NADH + H+ (R04737, EC 1.1.1.35). Catalysed by 3-hydroxyacyl-CoA dehydrogenase / enoyl-CoA hydratase / 3-hydroxybutyryl-CoA epimerase: fadJ; 3-hydroxyacyl-CoA dehydrogenase / enoyl-CoA hydratase / 3-hydroxybutyryl-CoA epimerase / enoyl-CoA isomerase: fadB.
4. 3-Oxopalmitoyl-CoA <=> Tetradecanoyl-CoA + Acetyl-CoA. Tetradecanoyl-CoA + Acetyl-CoA <=> CoA + 3-Oxopalmitoyl-CoA (R03991, EC 2.3.1.16). Catalysed by acetyl-CoA acyltransferase: fadI (NCTC11466_01252), fadA (NCTC11466_04384).
5. Tetradecanoyl-CoA => trans-Tetradec-2-enoyl-CoA. Tetradecanoyl-CoA + FAD <=> trans-Tetradec-2-enoyl-CoA + FADH2 (R03990, EC 1.3.99.-). Catalysed by acyl-CoA dehydrogenase: NCTC11466_03686.
6. trans-Tetradec-2-enoyl-CoA <=> (S)-3-Hydroxytetradecanoyl-CoA. (S)-3-Hydroxytetradecanoyl-CoA <=> trans-Tetradec-2-enoyl-CoA + H2O (R04740, EC 4.2.1.17). Catalysed by 3-hydroxyacyl-CoA dehydrogenase / enoyl-CoA hydratase / 3-hydroxybutyryl-CoA epimerase: fadJ; 3-hydroxyacyl-CoA dehydrogenase / enoyl-CoA hydratase / 3-hydroxybutyryl-CoA epimerase / enoyl-CoA isomerase: fadB.
7. (S)-3-Hydroxytetradecanoyl-CoA <=> 3-Oxotetradecanoyl-CoA. (S)-3-Hydroxytetradecanoyl-CoA + NAD+ <=> 3-Oxotetradecanoyl-CoA + NADH (R04739, EC 1.1.1.35). Catalysed by 3-hydroxyacyl-CoA dehydrogenase / enoyl-CoA hydratase / 3-hydroxybutyryl-CoA epimerase: fadJ; 3-hydroxyacyl-CoA dehydrogenase / enoyl-CoA hydratase / 3-hydroxybutyryl-CoA epimerase / enoyl-CoA isomerase: fadB.
8. 3-Oxotetradecanoyl-CoA <=> Lauroyl-CoA + Acetyl-CoA. Lauroyl-CoA + Acetyl-CoA <=> CoA + 3-Oxotetradecanoyl-CoA (R03858, EC 2.3.1.16). Catalysed by acetyl-CoA acyltransferase: fadI, fadA.
9. Lauroyl-CoA => 2-trans-Dodecenoyl-CoA. Lauroyl-CoA + FAD <=> 2-trans-Dodecenoyl-CoA + FADH2 (R03857, EC 1.3.99.-). Catalysed by acyl-CoA dehydrogenase: NCTC11466_03686.
10. 2-trans-Dodecenoyl-CoA <=> (S)-3-Hydroxydodecanoyl-CoA. (S)-3-Hydroxydodecanoyl-CoA <=> 2-trans-Dodecenoyl-CoA + H2O (R04170, EC 4.2.1.17). Catalysed by 3-hydroxyacyl-CoA dehydrogenase / enoyl-CoA hydratase / 3-hydroxybutyryl-CoA epimerase: fadJ; 3-hydroxyacyl-CoA dehydrogenase / enoyl-CoA hydratase / 3-hydroxybutyryl-CoA epimerase / enoyl-CoA isomerase: fadB.
11. (S)-3-Hydroxydodecanoyl-CoA <=> 3-Oxododecanoyl-CoA. (S)-3-Hydroxydodecanoyl-CoA + NAD+ <=> 3-Oxododecanoyl-CoA + NADH + H+ (R04741, EC 1.1.1.35). Catalysed by 3-hydroxyacyl-CoA dehydrogenase / enoyl-CoA hydratase / 3-hydroxybutyryl-CoA epimerase: fadJ; 3-hydroxyacyl-CoA dehydrogenase / enoyl-CoA hydratase / 3-hydroxybutyryl-CoA epimerase / enoyl-CoA isomerase: fadB.
12. 3-Oxododecanoyl-CoA <=> Decanoyl-CoA + Acetyl-CoA. Decanoyl-CoA + Acetyl-CoA <=> CoA + 3-Oxododecanoyl-CoA (R04742, EC 2.3.1.16). Catalysed by acetyl-CoA acyltransferase: fadI, fadA.
13. Decanoyl-CoA => trans-Dec-2-enoyl-CoA. Decanoyl-CoA + FAD <=> trans-Dec-2-enoyl-CoA + FADH2 (R04754, EC 1.3.99.-). Catalysed by acyl-CoA dehydrogenase: NCTC11466_03686.
14. trans-Dec-2-enoyl-CoA <=> (S)-Hydroxydecanoyl-CoA. (S)-Hydroxydecanoyl-CoA <=> trans-Dec-2-enoyl-CoA + H2O (R04744, EC 4.2.1.17). Catalysed by 3-hydroxyacyl-CoA dehydrogenase / enoyl-CoA hydratase / 3-hydroxybutyryl-CoA epimerase: fadJ; 3-hydroxyacyl-CoA dehydrogenase / enoyl-CoA hydratase / 3-hydroxybutyryl-CoA epimerase / enoyl-CoA isomerase: fadB.
15. (S)-Hydroxydecanoyl-CoA <=> 3-Oxodecanoyl-CoA. Reaction R04743. No gene is listed for this step.
16. 3-Oxodecanoyl-CoA <=> Octanoyl-CoA + Acetyl-CoA. Octanoyl-CoA + Acetyl-CoA <=> CoA + 3-Oxodecanoyl-CoA (R03778, EC 2.3.1.16). Catalysed by acetyl-CoA acyltransferase: fadI, fadA.
17. Octanoyl-CoA => trans-Oct-2-enoyl-CoA. Octanoyl-CoA + FAD <=> trans-Oct-2-enoyl-CoA + FADH2 (R03777, EC 1.3.99.-). Catalysed by acyl-CoA dehydrogenase: NCTC11466_03686.
18. trans-Oct-2-enoyl-CoA <=> (S)-3-Hydroxyoctanoyl-CoA. (S)-3-Hydroxyoctanoyl-CoA <=> trans-Oct-2-enoyl-CoA + H2O (R04746, EC 4.2.1.17). Catalysed by 3-hydroxyacyl-CoA dehydrogenase / enoyl-CoA hydratase / 3-hydroxybutyryl-CoA epimerase: fadJ; 3-hydroxyacyl-CoA dehydrogenase / enoyl-CoA hydratase / 3-hydroxybutyryl-CoA epimerase / enoyl-CoA isomerase: fadB.
19. (S)-3-Hydroxyoctanoyl-CoA <=> 3-Oxooctanoyl-CoA. (S)-3-Hydroxyoctanoyl-CoA + NAD+ <=> 3-Oxooctanoyl-CoA + NADH + H+ (R04745, EC 1.1.1.35). Catalysed by 3-hydroxyacyl-CoA dehydrogenase / enoyl-CoA hydratase / 3-hydroxybutyryl-CoA epimerase: fadJ; 3-hydroxyacyl-CoA dehydrogenase / enoyl-CoA hydratase / 3-hydroxybutyryl-CoA epimerase / enoyl-CoA isomerase: fadB.
20. 3-Oxooctanoyl-CoA <=> Hexanoyl-CoA + Acetyl-CoA. Hexanoyl-CoA + Acetyl-CoA <=> CoA + 3-Oxooctanoyl-CoA (R04747, EC 2.3.1.16). Catalysed by acetyl-CoA acyltransferase: fadI, fadA.
21. Hexanoyl-CoA => trans-Hex-2-enoyl-CoA. Hexanoyl-CoA + FAD <=> trans-Hex-2-enoyl-CoA + FADH2 (R04751, EC 1.3.99.-). Catalysed by acyl-CoA dehydrogenase: NCTC11466_03686.
22. trans-Hex-2-enoyl-CoA <=> (S)-Hydroxyhexanoyl-CoA. (S)-Hydroxyhexanoyl-CoA <=> trans-Hex-2-enoyl-CoA + H2O (R04749, EC 4.2.1.17). Catalysed by 3-hydroxyacyl-CoA dehydrogenase / enoyl-CoA hydratase / 3-hydroxybutyryl-CoA epimerase: fadJ; 3-hydroxyacyl-CoA dehydrogenase / enoyl-CoA hydratase / 3-hydroxybutyryl-CoA epimerase / enoyl-CoA isomerase: fadB.
23. (S)-Hydroxyhexanoyl-CoA <=> 3-Oxohexanoyl-CoA. (S)-Hydroxyhexanoyl-CoA + NAD+ <=> 3-Oxohexanoyl-CoA + NADH + H+ (R04748, EC 1.1.1.35). Catalysed by 3-hydroxyacyl-CoA dehydrogenase / enoyl-CoA hydratase / 3-hydroxybutyryl-CoA epimerase: fadJ; 3-hydroxyacyl-CoA dehydrogenase / enoyl-CoA hydratase / 3-hydroxybutyryl-CoA epimerase / enoyl-CoA isomerase: fadB.
24. 3-Oxohexanoyl-CoA <=> Butanoyl-CoA + Acetyl-CoA. Acetyl-CoA + Butanoyl-CoA <=> CoA + 3-Oxohexanoyl-CoA (R01177, EC 2.3.1.16). Catalysed by acetyl-CoA acyltransferase: fadI, fadA.
25. Butanoyl-CoA => Crotonoyl-CoA. Butanoyl-CoA + FAD <=> FADH2 + Crotonoyl-CoA (R01175, EC 1.3.99.-). Catalysed by acyl-CoA dehydrogenase: NCTC11466_03686.
26. Crotonoyl-CoA <=> (S)-3-Hydroxybutanoyl-CoA. (S)-3-Hydroxybutanoyl-CoA <=> Crotonoyl-CoA + H2O (R03026, EC 4.2.1.17). Catalysed by 3-hydroxyacyl-CoA dehydrogenase / enoyl-CoA hydratase / 3-hydroxybutyryl-CoA epimerase: fadJ; 3-hydroxyacyl-CoA dehydrogenase / enoyl-CoA hydratase / 3-hydroxybutyryl-CoA epimerase / enoyl-CoA isomerase: fadB.
27. (S)-3-Hydroxybutanoyl-CoA <=> Acetoacetyl-CoA. (S)-3-Hydroxybutanoyl-CoA + NAD+ <=> Acetoacetyl-CoA + NADH + H+ (R01975, EC 1.1.1.35). Catalysed by 3-hydroxyacyl-CoA dehydrogenase / enoyl-CoA hydratase / 3-hydroxybutyryl-CoA epimerase: fadJ; 3-hydroxyacyl-CoA dehydrogenase / enoyl-CoA hydratase / 3-hydroxybutyryl-CoA epimerase / enoyl-CoA isomerase: fadB.
28. Acetoacetyl-CoA <=> Acetyl-CoA. 2 Acetyl-CoA <=> CoA + Acetoacetyl-CoA (R00238, EC 2.3.1.16). Catalysed by acetyl-CoA acyltransferase: fadI, fadA.

## Further reactions
* (S)-3-Hydroxybutanoyl-CoA <=> (R)-3-Hydroxybutanoyl-CoA (R03276, EC 5.1.2.3). Catalysed by 3-hydroxyacyl-CoA dehydrogenase / enoyl-CoA hydratase / 3-hydroxybutyryl-CoA epimerase: fadJ; 3-hydroxyacyl-CoA dehydrogenase / enoyl-CoA hydratase / 3-hydroxybutyryl-CoA epimerase / enoyl-CoA isomerase: fadB.
* Acyl-carrier protein + Long-chain fatty acid <=> Long-chain acyl-[acyl-carrier protein]. ATP + Long-chain fatty acid + Acyl-carrier protein <=> AMP + Diphosphate + Long-chain acyl-[acyl-carrier protein] (R01406, EC 6.2.1.20). Catalysed by acyl-[acyl-carrier-protein]-phospholipid O-acyltransferase / long-chain-fatty-acid--[acyl-carrier-protein] ligase: aas (NCTC11466_00676).
* cis,cis-3,6-Dodecadienoyl-CoA <=> trans,cis-Lauro-2,6-dienoyl-CoA (R04756, EC 5.3.3.8). Catalysed by 3-hydroxyacyl-CoA dehydrogenase / enoyl-CoA hydratase / 3-hydroxybutyryl-CoA epimerase / enoyl-CoA isomerase: fadB.
* Primary alcohol <=> Aldehyde. Primary alcohol + NAD+ <=> Aldehyde + NADH + H+ (R00623, EC 1.1.1.1). Catalysed by S-(hydroxymethyl)glutathione dehydrogenase / alcohol dehydrogenase: frmA (NCTC11466_02379); acetaldehyde dehydrogenase / alcohol dehydrogenase: adhE (NCTC11466_01951); alcohol dehydrogenase, propanol-preferring: adhP (NCTC11466_00726).
* Aldehyde <=> Fatty acid. Aldehyde + NAD+ + H2O <=> Fatty acid + NADH + H+ (R00631, EC 1.2.1.3). Catalysed by aldehyde dehydrogenase (NAD+): NCTC11466_02362.

## Modules complete in this genome
* beta-Oxidation (M00087)
